# Protein homeostasis > ubiquitin-proteasome system > ubiquitin-fold protein deconjugation > RUB deconjugation > deneddylase activities

Organism: Helianthus annuus
Source: MapMan bin assignment (PLAZA 5.0)

Protein homeostasis > ubiquitin-proteasome system > ubiquitin-fold protein deconjugation > RUB deconjugation > deneddylase activities > hydrolase (UCH1/2) (2):
- HanXRQChr01g0011511
- HanXRQChr08g0231101

Protein homeostasis > ubiquitin-proteasome system > ubiquitin-fold protein deconjugation > RUB deconjugation > deneddylase activities > hydrolase (UCH3) (1):
- HanXRQChr16g0511641

Protein homeostasis > ubiquitin-proteasome system > ubiquitin-fold protein deconjugation > RUB deconjugation > deneddylase activities > deneddylase (DEN1) (1):
HanXRQChr02g0051371

Identifier: 19.2.3.3.2
Parent bin: Protein homeostasis > ubiquitin-proteasome system > ubiquitin-fold protein deconjugation > RUB deconjugation
Child terms with annotated genes: Protein homeostasis > ubiquitin-proteasome system > ubiquitin-fold protein deconjugation > RUB deconjugation > deneddylase activities > hydrolase (UCH1/2) (2); Protein homeostasis > ubiquitin-proteasome system > ubiquitin-fold protein deconjugation > RUB deconjugation > deneddylase activities > hydrolase (UCH3) (1); Protein homeostasis > ubiquitin-proteasome system > ubiquitin-fold protein deconjugation > RUB deconjugation > deneddylase activities > deneddylase (DEN1) (1)
